NAD(+) biosynthesis in Acetobacteroides hydrogenigenes

Class: Cofactor biosynthesis. Proteins placed by automatic annotation (unreviewed entries).

Sub-pathway: iminoaspartate from L-aspartate (oxidase route)
Step 1 of 1: L-aspartate oxidase (EC 1.4.3.16). Genes: CLV25_12112 (A0A4R2E333)
  L-aspartate + O2 = iminosuccinate + H2O2 [RHEA:25876]

Sub-pathway: quinolinate from iminoaspartate
Step 1 of 1: quinolinate synthase (EC 2.5.1.72). Genes: nadA (CLV25_102113, A0A4V2RQN2)
  iminosuccinate + dihydroxyacetone phosphate = quinolinate + phosphate + 2 H2O + H(+) [RHEA:25888]

Sub-pathway: nicotinate D-ribonucleotide from quinolinate
Step 1 of 1: nicotinate-nucleotide diphosphorylase (carboxylating) (EC 2.4.2.19). Genes: CLV25_11568 (A0A4R2E5N7)
  nicotinate beta-D-ribonucleotide + CO2 + diphosphate = quinolinate + 5-phospho-alpha-D-ribose 1-diphosphate + 2 H(+) [RHEA:12733]

Sub-pathway: deamido-NAD(+) from nicotinate D-ribonucleotide
Step 1 of 1: nicotinate-nucleotide adenylyltransferase (EC 2.7.7.18). Genes: nadD (CLV25_107101, A0A4R2EKF9)
  nicotinate beta-D-ribonucleotide + ATP + H(+) = deamido-NAD(+) + diphosphate [RHEA:22860]

Sub-pathway: NAD(+) from deamido-NAD(+) (L-Gln route)
Step 1 of 1: NAD(+) synthase (glutamine-hydrolyzing) (EC 6.3.5.1). Genes: nadE (CLV25_101452, A0A4V2RQY2)
  deamido-NAD(+) + L-glutamine + ATP + H2O = L-glutamate + AMP + diphosphate + NAD(+) + H(+) [RHEA:24384]
